Organism: Thermobacillus composti KWC4. Proteins placed by automatic annotation (unreviewed entries).

Sub-pathway: glycerone phosphate from L-rhamnose
Step 1 of 3: L-rhamnose isomerase (EC 5.3.1.14). Genes: rhaA (Theco_1263, L0ECT7)
  L-rhamnopyranose = L-rhamnulose [RHEA:23160]

Pathway: L-rhamnose degradation (carbohydrate degradation) in Thermobacillus composti KWC4.
